Target: Tubb2b
Organism: Rattus norvegicus (translated from human by orthology)
Evidence: text mining, prediction, high-throughput screens or automatic expansion of pathway diagrams; not curated as such by hand
Identifier: Q3KRE8
Protein name: Tubulin beta-2B chain

Text-mined or predicted regulation:
- Tp53 (Cellular tumor antigen p53) induces transcription of Tubb2b [ExTRI; PMID 16603638]
- Transcription factors without a cited paper, each regulates transcription of Tubb2b: A0A8I5ZMQ8, E2f4, Fos, Foxa1, Gata2, Gata3, Hnf4a, Mitf, Tfap2c, Zfp263 [PAZAR, DoRothEA confidence D]; A6JL80, Atf4, Klf1, Lef1, Zfp318 [ReMap, DoRothEA confidence D]; Egr1 [ENCODE-proximal, PAZAR, DoRothEA confidence D]; Myc, Zbtb7a [ENCODE-proximal]